Agmatine biosynthesis in Marinobacter salinexigens

Class: Amine and polyamine biosynthesis. Proteins placed by automatic annotation (unreviewed entries).

Sub-pathway: agmatine from L-arginine
Step 1 of 1: arginine decarboxylase (EC 4.1.1.19). Genes: speA (FWJ25_14600, A0A5B0VEA5)
  L-arginine + H(+) = agmatine + CO2 [RHEA:17641]
